Threonine and Lysine Metabolism in Vibrio natriegens NBRC 15636 = ATCC 14048 = DSM 759
Subsystem of modelBCMVA (27410/27410-2020-group-project-group-7_vibrio-natriegens), a genome-scale metabolic model of Vibrio natriegens NBRC 15636 = ATCC 14048 = DSM 759. It holds 13 reactions and 19 genes.
The model file names no subsystems; reactions are grouped by the subsystem or pathway that their identifiers have in BiGG, VMH, KEGG or MetaCyc, so a group may be only a fragment of its pathway.

1. Aspartate kinase (ASPK), EC 2.7.2.4
   L-Aspartate + ATP ⇌ 4-Phospho-L-aspartate + ADP  (cytosol)
   Genes: WP_014231961.1 or WP_020333960.1 or WP_020334525.1 or WP_020334621.1 or WP_020335910.1

2. Aspartate-semialdehyde dehydrogenase (ASAD), EC 1.2.1.11
   L-Aspartate 4-semialdehyde + Nicotinamide adenine dinucleotide phosphate + Phosphate ⇌ 4-Phospho-L-aspartate + H+ + Nicotinamide adenine dinucleotide phosphate - reduced  (cytosol)
   Genes: WP_014232557.1 or WP_020334567.1

3. L-allo-threonine dehydrogenase (ATHRDHr), EC 1.1.1.381
   L-Allo-threonine + Nicotinamide adenine dinucleotide phosphate ⇌ L-2-Amino-3-oxobutanoate + H+ + Nicotinamide adenine dinucleotide phosphate - reduced  (cytosol)
   Genes: WP_020334192.1 or WP_020335010.1

4. Homoserine dehydrogenase (NADPH) (HSDy), EC 1.1.1.3
   L-Homoserine + Nicotinamide adenine dinucleotide phosphate ⇌ L-Aspartate 4-semialdehyde + H+ + Nicotinamide adenine dinucleotide phosphate - reduced  (cytosol)
   Genes: WP_020334621.1 or WP_020335910.1

5. Dihydrodipicolinate synthase (DHDPS)
   L-Aspartate 4-semialdehyde + Pyruvate → 2,3-Dihydrodipicolinate + H+ + 2 H2O  (cytosol)
   Genes: WP_020333621.1 or WP_020333881.1

6. Dihydrodipicolinate reductase (NADPH) (DHDPRy), EC 1.3.1.26
   2,3-Dihydrodipicolinate + H+ + Nicotinamide adenine dinucleotide phosphate - reduced → Nicotinamide adenine dinucleotide phosphate + 2,3,4,5-Tetrahydrodipicolinate  (cytosol)
   Genes: WP_020335893.1

7. Tetrahydrodipicolinate succinylase (THDPS), EC 2.3.1.117
   H2O + Succinyl-CoA + 2,3,4,5-Tetrahydrodipicolinate → Coenzyme A + N-Succinyl-2-L-amino-6-oxoheptanedioate  (cytosol)
   Genes: WP_014232822.1

8. Succinyldiaminopimelate transaminase (SDPTA), EC 2.6.1.17
   2-Oxoglutarate + N-Succinyl-LL-2,6-diaminoheptanedioate ⇌ L-Glutamate + N-Succinyl-2-L-amino-6-oxoheptanedioate  (cytosol)
   Genes: WP_014233192.1

9. Homoserine kinase (HSK), EC 2.7.1.39
   ATP + L-Homoserine → ADP + H+ + O-Phospho-L-homoserine  (cytosol)
   Genes: WP_020335911.1

10. Threonine synthase (THRS), EC 4.2.3.1
   H2O + O-Phospho-L-homoserine → Phosphate + L-Threonine  (cytosol)
   Genes: WP_020335912.1

11. Succinyl-diaminopimelate desuccinylase (SDPDS), EC 3.5.1.18
   H2O + N-Succinyl-LL-2,6-diaminoheptanedioate → LL-2,6-Diaminoheptanedioate + Succinate  (cytosol)
   Genes: WP_020333618.1

12. Diaminopimelate epimerase (DAPE), EC 5.1.1.7
   LL-2,6-Diaminoheptanedioate ⇌ Meso-2,6-Diaminoheptanedioate  (cytosol)
   Genes: WP_020334060.1

13. Diaminopimelate decarboxylase (DAPDC), EC 4.1.1.20
   Meso-2,6-Diaminoheptanedioate + H+ → CO2 + L-Lysine  (cytosol)
   Genes: WP_020334062.1

Genes: WP_014232557.1, WP_020334567.1, WP_014231961.1, WP_020333960.1, WP_020334525.1, WP_020334621.1, WP_020335910.1, WP_020334192.1, WP_020335010.1, WP_020334062.1, WP_020334060.1, WP_020335893.1, WP_020333621.1, WP_020333881.1, WP_020335911.1, WP_020333618.1, WP_014233192.1, WP_014232822.1, WP_020335912.1